Organism: Micromonospora chaiyaphumensis. Proteins placed by automatic annotation (unreviewed entries).

Sub-pathway: protein N(6)-(lipoyl)lysine from octanoyl-[acyl-carrier-protein]
Step 1 of 2: lipoyl(octanoyl) transferase (EC 2.3.1.181). Genes: lipB (GA0070214_109269, A0A1C4YTH4)
  octanoyl-[ACP] + L-lysyl-[protein] = N(6)-octanoyl-L-lysyl-[protein] + holo-[ACP] + H(+) [RHEA:17665]
Step 2 of 2: lipoyl synthase (EC 2.8.1.8). Genes: lipA (GA0070214_109274, A0A1C4YUJ4)
  [[Fe-S] cluster scaffold protein carrying a second [4Fe-4S](2+) cluster] + N(6)-octanoyl-L-lysyl-[protein] + 2 oxidized [2Fe-2S]-[ferredoxin] + 2 S-adenosyl-L-methionine + 4 H(+) = [[Fe-S] cluster scaffold protein] + N(6)-[(R)-dihydrolipoyl]-L-lysyl-[protein] + 4 Fe(3+) + 2 hydrogen sulfide + 2 5'-deoxyadenosine + 2 L-methionine + 2 reduced [2Fe-2S]-[ferredoxin] [RHEA:16585]

Pathway: protein lipoylation via endogenous pathway (protein modification) in Micromonospora chaiyaphumensis.
